Organism: Catenibacillus scindens. Proteins placed by automatic annotation (unreviewed entries).

Member: tRNA (guanine(46)-N(7))-methyltransferase (EC 2.1.1.33). Genes: trmB (HNP82_001168, A0A7W8H9S2)
  guanosine(46) in tRNA + S-adenosyl-L-methionine = N(7)-methylguanosine(46) in tRNA + S-adenosyl-L-homocysteine [RHEA:42708]

Pathway: N(7)-methylguanine-tRNA biosynthesis (trna modification) in Catenibacillus scindens.
